L-tryptophan biosynthesis in Sordaria macrospora k-hell

Class: Amino-acid biosynthesis. Proteins placed by automatic annotation (unreviewed entries).

Sub-pathway: L-tryptophan from chorismate
Step 4 of 5: indole-3-glycerol-phosphate synthase (EC 4.1.1.48); phosphoribosylanthranilate isomerase (EC 5.3.1.24); anthranilate synthase (EC 4.1.3.27). Genes: SMAC_02229 (F7W305)
  1-(2-carboxyphenylamino)-1-deoxy-D-ribulose 5-phosphate + H(+) = (1S,2R)-1-C-(indol-3-yl)glycerol 3-phosphate + CO2 + H2O [RHEA:23476]
  N-(5-phospho-beta-D-ribosyl)anthranilate = 1-(2-carboxyphenylamino)-1-deoxy-D-ribulose 5-phosphate [RHEA:21540]
  chorismate + L-glutamine = anthranilate + pyruvate + L-glutamate + H(+) [RHEA:21732]
Step 5 of 5: tryptophan synthase (EC 4.2.1.20). Genes: SMAC_08139 (F7VQ32)
  (1S,2R)-1-C-(indol-3-yl)glycerol 3-phosphate + L-serine = D-glyceraldehyde 3-phosphate + L-tryptophan + H2O [RHEA:10532]
